One subsystem of EMBL GEMs Novosphingobium tardaugens NBRC 16725, a genome-scale metabolic model of Novosphingobium tardaugens NBRC 16725: 108 reactions and 32 genes.
The model file names no subsystems; reactions are grouped by the subsystem or pathway that their identifiers have in BiGG, VMH, KEGG or MetaCyc, so a group may be only a fragment of its pathway.

1. 2-Acyl-sn-glycero-3-phosphatidate (n-C12:0) transporter via facilitated diffusion (periplasm)
   2-dodecanoyl-sn-glycerol 3-phosphate [periplasm] → 2-dodecanoyl-sn-glycerol 3-phosphate [cytosol]

2. 2-Acyl-sn-glycero-3-phosphatidate (n-C14:0) transporter via facilitated diffusion (periplasm)
   2-tetradecanoyl-sn-glycerol 3-phosphate [periplasm] → 2-tetradecanoyl-sn-glycerol 3-phosphate [cytosol]

3. 2-Acyl-sn-glycero-3-phosphatidate (n-C14:1) transporter via facilitated diffusion (periplasm)
   2-tetradec-7-enoyl-sn-glycerol 3-phosphate [periplasm] → 2-tetradec-7-enoyl-sn-glycerol 3-phosphate [cytosol]

4. 2-Acyl-sn-glycero-3-phosphatidate (n-C16:0) transporter via facilitated diffusion (periplasm)
   2-hexadecanoyl-sn-glycerol 3-phosphate [periplasm] → 2-hexadecanoyl-sn-glycerol 3-phosphate [cytosol]

5. 2-Acyl-sn-glycero-3-phosphatidate (n-C16:1) transporter via facilitated diffusion (periplasm)
   2-hexadec-9-enoyl-sn-glycerol 3-phosphate [periplasm] → 2-hexadec-9-enoyl-sn-glycerol 3-phosphate [cytosol]

6. 2-Acyl-sn-glycero-3-phosphatidate (n-C18:0) transporter via facilitated diffusion (periplasm)
   2-octadecanoyl-sn-glycerol 3-phosphate [periplasm] → 2-octadecanoyl-sn-glycerol 3-phosphate [cytosol]

7. 2-Acyl-sn-glycero-3-phosphatidate (n-C18:1) transporter via facilitated diffusion (periplasm)
   2-octadec-11-enoyl-sn-glycerol 3-phosphate [periplasm] → 2-octadec-11-enoyl-sn-glycerol 3-phosphate [cytosol]

8. 2-Acyl-sn-glycero-3-phosphoethanolamine (n-C12:0) transporter via facilitated diffusion (periplasm)
   2-Acyl-sn-glycero-3-phosphoethanolamine (n-C12:0) [periplasm] → 2-Acyl-sn-glycero-3-phosphoethanolamine (n-C12:0) [cytosol]

9. 2-Acyl-sn-glycero-3-phosphoethanolamine (n-C14:0) transporter via facilitated diffusion (periplasm)
   2-Acyl-sn-glycero-3-phosphoethanolamine (n-C14:0) [periplasm] → 2-Acyl-sn-glycero-3-phosphoethanolamine (n-C14:0) [cytosol]

10. 2-Acyl-sn-glycero-3-phosphoethanolamine (n-C14:1) transporter via facilitated diffusion (periplasm)
   2-Acyl-sn-glycero-3-phosphoethanolamine (n-C14:1) [periplasm] → 2-Acyl-sn-glycero-3-phosphoethanolamine (n-C14:1) [cytosol]

11. 2-Acyl-sn-glycero-3-phosphoethanolamine (n-C16:0) transporter via facilitated diffusion (periplasm)
   2-Acyl-sn-glycero-3-phosphoethanolamine (n-C16:0) [periplasm] → 2-Acyl-sn-glycero-3-phosphoethanolamine (n-C16:0) [cytosol]

12. 2-Acyl-sn-glycero-3-phosphoethanolamine (n-C16:1) transporter via facilitated diffusion (periplasm)
   2-Acyl-sn-glycero-3-phosphoethanolamine (n-C16:1) [periplasm] → 2-Acyl-sn-glycero-3-phosphoethanolamine (n-C16:1) [cytosol]

13. 2-Acyl-sn-glycero-3-phosphoethanolamine (n-C18:0) transporter via facilitated diffusion (periplasm)
   2-Acyl-sn-glycero-3-phosphoethanolamine (n-C18:0) [periplasm] → 2-Acyl-sn-glycero-3-phosphoethanolamine (n-C18:0) [cytosol]

14. 2-Acyl-sn-glycero-3-phosphoethanolamine (n-C18:1) transporter via facilitated diffusion (periplasm)
   2-Acyl-sn-glycero-3-phosphoethanolamine (n-C18:1) [periplasm] → 2-Acyl-sn-glycero-3-phosphoethanolamine (n-C18:1) [cytosol]

15. 2-Acyl-sn-glycero-3-phosphoglycerol (n-C12:0) transporter via facilitated diffusion (periplasm)
   2-Acyl-sn-glycero-3-phosphoglycerol (n-C12:0) [periplasm] → 2-Acyl-sn-glycero-3-phosphoglycerol (n-C12:0) [cytosol]

16. 2-Acyl-sn-glycero-3-phosphoglycerol (n-C14:0) transporter via facilitated diffusion (periplasm)
   2-Acyl-sn-glycero-3-phosphoglycerol (n-C14:0) [periplasm] → 2-Acyl-sn-glycero-3-phosphoglycerol (n-C14:0) [cytosol]

17. 2-Acyl-sn-glycero-3-phosphoglycerol (n-C14:1) transporter via facilitated diffusion (periplasm)
   2-Acyl-sn-glycero-3-phosphoglycerol (n-C14:1) [periplasm] → 2-Acyl-sn-glycero-3-phosphoglycerol (n-C14:1) [cytosol]

18. 2-Acyl-sn-glycero-3-phosphoglycerol (n-C16:0) transporter via facilitated diffusion (periplasm)
   2-Acyl-sn-glycero-3-phosphoglycerol (n-C16:0) [periplasm] → 2-Acyl-sn-glycero-3-phosphoglycerol (n-C16:0) [cytosol]

19. 2-Acyl-sn-glycero-3-phosphoglycerol (n-C16:1) transporter via facilitated diffusion (periplasm)
   2-Acyl-sn-glycero-3-phosphoglycerol (n-C16:1) [periplasm] → 2-Acyl-sn-glycero-3-phosphoglycerol (n-C16:1) [cytosol]

20. 2-Acyl-sn-glycero-3-phosphoglycerol (n-C18:0) transporter via facilitated diffusion (periplasm)
   2-Acyl-sn-glycero-3-phosphoglycerol (n-C18:0) [periplasm] → 2-Acyl-sn-glycero-3-phosphoglycerol (n-C18:0) [cytosol]

21. 2-Acyl-sn-glycero-3-phosphoglycerol (n-C18:1) transporter via facilitated diffusion (periplasm)
   2-Acyl-sn-glycero-3-phosphoglycerol (n-C18:1) [periplasm] → 2-Acyl-sn-glycero-3-phosphoglycerol (n-C18:1) [cytosol]

22. Na+/Isovalerate symport (periplasm)
   Sodium [periplasm] + 3-Methylbutanoic acid [periplasm] → Sodium [cytosol] + 3-Methylbutanoic acid [cytosol]

23. 3OXOADPt LPAREN pp RPAREN
   H+ [periplasm] + 3-Oxoadipate [periplasm] ⇌ H+ [cytosol] + 3-Oxoadipate [cytosol]
   Genes: WP_021690473.1

24. 4 hydroxyphenylacetate transport in via proton symport periplasm
   H+ [periplasm] + 4-Hydroxyphenylacetate [periplasm] → H+ [cytosol] + 4-Hydroxyphenylacetate [cytosol]
   Genes: WP_084619918.1

25. L-arabinose transport via proton symport (periplasm)
   L-Arabinose [periplasm] + H+ [periplasm] ⇌ L-Arabinose [cytosol] + H+ [cytosol]
   Genes: WP_021689486.1

26. Arsenite transporter via sodium antiport (periplasm)
   Arsenite [cytosol] + Sodium [periplasm] → Sodium [cytosol] + Arsenite [periplasm]
   Genes: WP_021688388.1

27. L-aspartate transport in via proton symport (periplasm)
   L-Aspartate [periplasm] + H+ [periplasm] → L-Aspartate [cytosol] + H+ [cytosol]
   Genes: WP_021690088.1

28. Butanesulfonate transport via ABC system (periplasm)
   ATP [cytosol] + H2O [cytosol] + Butanesulfonate [periplasm] → ADP [cytosol] + Butanesulfonate [cytosol] + H+ [cytosol] + Phosphate [cytosol]
   Genes: WP_021691754.1 and WP_021691755.1 and WP_021691756.1

29. Benzyl alcohol transport in via proton symport (periplasm)
   H+ [periplasm] + Benzyl alcohol [periplasm] → H+ [cytosol] + Benzyl alcohol [cytosol]

30. Calcium transport via ABC system (periplasm), EC 3.6.3.8
   ATP [cytosol] + H2O [cytosol] + Calcium [periplasm] → ADP [cytosol] + Calcium [cytosol] + H+ [cytosol] + Phosphate [cytosol]
   Genes: WP_031291852.1

31. CO2 transporter via diffusion (periplasm)
   CO2 [periplasm] ⇌ CO2 [cytosol]
   Genes: none (spontaneous)

32. P-cresol transport out via proton antiport (periplasm)
   P-Cresol [cytosol] + H+ [periplasm] → H+ [cytosol] + P-Cresol [periplasm]

33. D-carnitine outward transport (H+ antiport)
   D-Carnitine [periplasm] + H+ [periplasm] ⇌ D-Carnitine [cytosol] + H+ [cytosol]
   Genes: WP_021690473.1

34. L-carnitine outward transport (H+ antiport)
   L-Carnitine [periplasm] + H+ [periplasm] ⇌ L-Carnitine [cytosol] + H+ [cytosol]
   Genes: WP_021690473.1

35. Chromate transport via ABC system (periplasm)
   ATP [cytosol] + H2O [cytosol] + Chromate [periplasm] → ADP [cytosol] + H+ [cytosol] + Phosphate [cytosol] + Chromate [cytosol]
   Genes: WP_021688344.1 and WP_021688345.1 and WP_021688346.1 and WP_021688347.1

36. D-alanine transport in via proton symport (periplasm)
   D-Alanine [periplasm] + H+ [periplasm] → D-Alanine [cytosol] + H+ [cytosol]

37. Ethanesulfonate transport via ABC system (periplasm)
   ATP [cytosol] + H2O [cytosol] + Ethanesulfonate [periplasm] → ADP [cytosol] + Ethanesulfonate [cytosol] + H+ [cytosol] + Phosphate [cytosol]
   Genes: WP_021691754.1 and WP_021691755.1 and WP_021691756.1

38. Ethanol reversible transport via diffusion (periplasm)
   Ethanol [periplasm] ⇌ Ethanol [cytosol]
   Genes: none (spontaneous)

39. Fatty-acid--CoA ligase (isobutanoate transport via vectoral Co-A coupling)
   ATP [cytosol] + Coenzyme A [cytosol] + H+ [periplasm] + Isobutyrate [periplasm] → AMP [cytosol] + H+ [cytosol] + Diphosphate [cytosol] + Isobutyryl-CoA [cytosol]
   Genes: WP_021688899.1

40. Fatty-acid--CoA ligase (butanoate transport via vectoral Co-A coupling)
   ATP [cytosol] + Coenzyme A [cytosol] + Butyrate (n-C4:0) [periplasm] + H+ [periplasm] → AMP [cytosol] + Butanoyl-CoA [cytosol] + H+ [cytosol] + Diphosphate [cytosol]
   Genes: WP_021688899.1

41. Fatty-acid--CoA ligase (isovalerate transport via vectoral Co-A coupling)
   ATP [cytosol] + Coenzyme A [cytosol] + H+ [periplasm] + 3-Methylbutanoic acid [periplasm] → AMP [cytosol] + H+ [cytosol] + Diphosphate [cytosol] + Isovaleryl-CoA [cytosol]
   Genes: WP_021688899.1

42. Enterochelin transport2 via ABC system periplasm
   ATP [cytosol] + Enterochelin [cytosol] + H2O [cytosol] → ADP [cytosol] + H+ [cytosol] + Phosphate [cytosol] + Enterochelin [periplasm]
   Genes: WP_040715126.1

43. Enterochelin transport (secretion)
   Enterochelin [cytosol] + H+ [periplasm] → H+ [cytosol] + Enterochelin [periplasm]
   Genes: WP_021690504.1

44. Formamide transport
   Formamide [cytosol] ⇌ Formamide [periplasm]

45. Formate transport via diffusion (cytoplasm to periplasm)
   Formate [cytosol] → Formate [periplasm]

46. L-galactonate transport via proton symport (periplasm)
   L-Galactonate [periplasm] + H+ [periplasm] → L-Galactonate [cytosol] + H+ [cytosol]
   Genes: WP_084619918.1

47. D-galacturonate transport via proton symport, reversible (periplasm)
   D-Galacturonate [periplasm] + H+ [periplasm] ⇌ D-Galacturonate [cytosol] + H+ [cytosol]
   Genes: WP_052023589.1

48. D-glucuronate transport via proton symport, reversible (periplasm)
   D-Glucuronate [periplasm] + H+ [periplasm] ⇌ D-Glucuronate [cytosol] + H+ [cytosol]
   Genes: WP_052023589.1

49. L-glutamate transport via proton symport, reversible (periplasm)
   L-Glutamate [periplasm] + H+ [periplasm] ⇌ L-Glutamate [cytosol] + H+ [cytosol]
   Genes: WP_021690088.1

50. Glycerol transport via channel (periplasm)
   Glycerol [cytosol] ⇌ Glycerol [periplasm]
   Genes: none (spontaneous)

51. H2O transport via diffusion (periplasm)
   H2O [periplasm] ⇌ H2O [cytosol]
   Genes: WP_021690533.1 (can also be spontaneous)

52. Hexanoate transport via proton symport, reversible (periplasm)
   H+ [periplasm] + Hexanoate (n-C6:0) [periplasm] ⇌ H+ [cytosol] + Hexanoate (n-C6:0) [cytosol]

53. Isethionate transport via ABC system (periplasm)
   ATP [cytosol] + H2O [cytosol] + Isethionic acid [periplasm] → ADP [cytosol] + H+ [cytosol] + Isethionic acid [cytosol] + Phosphate [cytosol]
   Genes: WP_021691754.1 and WP_021691755.1 and WP_021691756.1

54. Methanol reversible transport via diffusion (periplasm)
   Methanol [periplasm] ⇌ Methanol [cytosol]
   Genes: none (spontaneous)

55. Manganese (Mn+2) transport in via proton symport (periplasm)
   H+ [periplasm] + Mn2+ [periplasm] → H+ [cytosol] + Mn2+ [cytosol]

56. Methanesulfonate transport via ABC system (periplasm)
   ATP [cytosol] + H2O [cytosol] + Methanesulfonate [periplasm] → ADP [cytosol] + H+ [cytosol] + Methanesulfonate [cytosol] + Phosphate [cytosol]
   Genes: WP_021691754.1 and WP_021691755.1 and WP_021691756.1

57. Phosphatidate transport via ABC system (n-C12:0, periplasm)
   ATP [cytosol] + H2O [cytosol] + 1,2-didodecanoyl-sn-glycerol 3-phosphate [cytosol] → ADP [cytosol] + H+ [cytosol] + Phosphate [cytosol] + 1,2-didodecanoyl-sn-glycerol 3-phosphate [periplasm]
   Genes: WP_021689634.1 or WP_021689983.1

58. Phosphatidate transport via ABC system (n-C14:0, periplasm)
   ATP [cytosol] + H2O [cytosol] + 1,2-ditetradecanoyl-sn-glycerol 3-phosphate [cytosol] → ADP [cytosol] + H+ [cytosol] + Phosphate [cytosol] + 1,2-ditetradecanoyl-sn-glycerol 3-phosphate [periplasm]
   Genes: WP_021689634.1 or WP_021689983.1

59. Phosphatidate transport via ABC system (n-C14:1, periplasm)
   ATP [cytosol] + H2O [cytosol] + 1,2-ditetradec-7-enoyl-sn-glycerol 3-phosphate [cytosol] → ADP [cytosol] + H+ [cytosol] + Phosphate [cytosol] + 1,2-ditetradec-7-enoyl-sn-glycerol 3-phosphate [periplasm]
   Genes: WP_021689634.1 or WP_021689983.1

60. Phosphatidate transport via ABC system (n-C16:0, periplasm)
   ATP [cytosol] + H2O [cytosol] + 1,2-dihexadecanoyl-sn-glycerol 3-phosphate [cytosol] → ADP [cytosol] + H+ [cytosol] + Phosphate [cytosol] + 1,2-dihexadecanoyl-sn-glycerol 3-phosphate [periplasm]
   Genes: WP_021689634.1 or WP_021689983.1

61. Phosphatidate transport via ABC system (n-C16:1, periplasm)
   ATP [cytosol] + H2O [cytosol] + 1,2-dihexadec-9-enoyl-sn-glycerol 3-phosphate [cytosol] → ADP [cytosol] + H+ [cytosol] + Phosphate [cytosol] + 1,2-dihexadec-9-enoyl-sn-glycerol 3-phosphate [periplasm]
   Genes: WP_021689634.1 or WP_021689983.1

62. Phosphatidate transport via ABC system (n-C18:0, periplasm)
   ATP [cytosol] + H2O [cytosol] + 1,2-dioctadecanoyl-sn-glycerol 3-phosphate [cytosol] → ADP [cytosol] + H+ [cytosol] + Phosphate [cytosol] + 1,2-dioctadecanoyl-sn-glycerol 3-phosphate [periplasm]
   Genes: WP_021689634.1 or WP_021689983.1

63. Phosphatidate transport via ABC system (n-C18:1, periplasm)
   ATP [cytosol] + H2O [cytosol] + 1,2-dioctadec-11-enoyl-sn-glycerol 3-phosphate [cytosol] → ADP [cytosol] + H+ [cytosol] + Phosphate [cytosol] + 1,2-dioctadec-11-enoyl-sn-glycerol 3-phosphate [periplasm]
   Genes: WP_021689634.1 or WP_021689983.1

64. Phenylacetaldehyde reversible transport via proton symport (periplasm)
   H+ [periplasm] + Phenylacetaldehyde [periplasm] ⇌ H+ [cytosol] + Phenylacetaldehyde [cytosol]

65. Phenylacetic acid transport via sodium symport MSF
   Sodium [periplasm] + Phenylacetic acid [periplasm] ⇌ Sodium [cytosol] + Phenylacetic acid [cytosol]

66. Phosphatidylethanolamine transport via ABC system (n-C12:0, periplasm)
   ATP [cytosol] + H2O [cytosol] + Phosphatidylethanolamine (didodecanoyl, n-C12:0) [cytosol] → ADP [cytosol] + H+ [cytosol] + Phosphate [cytosol] + Phosphatidylethanolamine (didodecanoyl, n-C12:0) [periplasm]
   Genes: WP_021689634.1 or WP_021689983.1

67. Phosphatidylethanolamine transport via ABC system (n-C14:0, periplasm)
   ATP [cytosol] + H2O [cytosol] + Phosphatidylethanolamine (ditetradecanoyl, n-C14:0) [cytosol] → ADP [cytosol] + H+ [cytosol] + Phosphate [cytosol] + Phosphatidylethanolamine (ditetradecanoyl, n-C14:0) [periplasm]
   Genes: WP_021689634.1 or WP_021689983.1

68. Phosphatidylethanolamine transport via ABC system (n-C14:1, periplasm)
   ATP [cytosol] + H2O [cytosol] + Phosphatidylethanolamine (ditetradec-7-enoyl, n-C14:1) [cytosol] → ADP [cytosol] + H+ [cytosol] + Phosphate [cytosol] + Phosphatidylethanolamine (ditetradec-7-enoyl, n-C14:1) [periplasm]
   Genes: WP_021689634.1 or WP_021689983.1

69. Phosphatidylethanolamine transport via ABC system (n-C16:0, periplasm)
   ATP [cytosol] + H2O [cytosol] + Phosphatidylethanolamine (dihexadecanoyl, n-C16:0) [cytosol] → ADP [cytosol] + H+ [cytosol] + Phosphate [cytosol] + Phosphatidylethanolamine (dihexadecanoyl, n-C16:0) [periplasm]
   Genes: WP_021689634.1 or WP_021689983.1

70. Phosphatidylethanolamine transport via ABC system (n-C16:1, periplasm)
   ATP [cytosol] + H2O [cytosol] + Phosphatidylethanolamine (dihexadec-9enoyl, n-C16:1) [cytosol] → ADP [cytosol] + H+ [cytosol] + Phosphate [cytosol] + Phosphatidylethanolamine (dihexadec-9enoyl, n-C16:1) [periplasm]
   Genes: WP_021689634.1 or WP_021689983.1

71. Phosphatidylethanolamine transport via ABC system (n-C18:0, periplasm)
   ATP [cytosol] + H2O [cytosol] + Phosphatidylethanolamine (dioctadecanoyl, n-C18:0) [cytosol] → ADP [cytosol] + H+ [cytosol] + Phosphate [cytosol] + Phosphatidylethanolamine (dioctadecanoyl, n-C18:0) [periplasm]
   Genes: WP_021689634.1 or WP_021689983.1

72. Phosphatidylethanolamine transport via ABC system (n-C18:1, periplasm)
   ATP [cytosol] + H2O [cytosol] + Phosphatidylethanolamine (dioctadec-11-enoyl, n-C18:1) [cytosol] → ADP [cytosol] + H+ [cytosol] + Phosphate [cytosol] + Phosphatidylethanolamine (dioctadec-11-enoyl, n-C18:1) [periplasm]
   Genes: WP_021689634.1 or WP_021689983.1

73. Phosphatidylglycerol transport via ABC system (n-C12:0, periplasm)
   ATP [cytosol] + H2O [cytosol] + Phosphatidylglycerol (didodecanoyl, n-C12:0) [cytosol] → ADP [cytosol] + H+ [cytosol] + Phosphate [cytosol] + Phosphatidylglycerol (didodecanoyl, n-C12:0) [periplasm]
   Genes: WP_021689634.1 or WP_021689983.1

74. Phosphatidylglycerol transport via ABC system (n-C14:0, periplasm)
   ATP [cytosol] + H2O [cytosol] + Phosphatidylglycerol (ditetradecanoyl, n-C14:0) [cytosol] → ADP [cytosol] + H+ [cytosol] + Phosphate [cytosol] + Phosphatidylglycerol (ditetradecanoyl, n-C14:0) [periplasm]
   Genes: WP_021689634.1 or WP_021689983.1

75. Phosphatidylglycerol transport via ABC system (n-C14:1, periplasm)
   ATP [cytosol] + H2O [cytosol] + Phosphatidylglycerol (ditetradec-7-enoyl, n-C14:1) [cytosol] → ADP [cytosol] + H+ [cytosol] + Phosphate [cytosol] + Phosphatidylglycerol (ditetradec-7-enoyl, n-C14:1) [periplasm]
   Genes: WP_021689634.1 or WP_021689983.1

76. Phosphatidylglycerol transport via ABC system (n-C16:0, periplasm)
   ATP [cytosol] + H2O [cytosol] + Phosphatidylglycerol (dihexadecanoyl, n-C16:0) [cytosol] → ADP [cytosol] + H+ [cytosol] + Phosphate [cytosol] + Phosphatidylglycerol (dihexadecanoyl, n-C16:0) [periplasm]
   Genes: WP_021689634.1 or WP_021689983.1

77. Phosphatidylglycerol transport via ABC system (n-C16:1, periplasm)
   ATP [cytosol] + H2O [cytosol] + Phosphatidylglycerol (dihexadec-9-enoyl, n-C16:1) [cytosol] → ADP [cytosol] + H+ [cytosol] + Phosphate [cytosol] + Phosphatidylglycerol (dihexadec-9-enoyl, n-C16:1) [periplasm]
   Genes: WP_021689634.1 or WP_021689983.1

78. Phosphatidylglycerol transport via ABC system (n-C18:0, periplasm)
   ATP [cytosol] + H2O [cytosol] + Phosphatidylglycerol (dioctadecanoyl, n-C18:0) [cytosol] → ADP [cytosol] + H+ [cytosol] + Phosphate [cytosol] + Phosphatidylglycerol (dioctadecanoyl, n-C18:0) [periplasm]
   Genes: WP_021689634.1 or WP_021689983.1

79. Phosphatidylglycerol transport via ABC system (n-C18:1, periplasm)
   ATP [cytosol] + H2O [cytosol] + Phosphatidylglycerol (dioctadec-11-enoyl, n-C18:1) [cytosol] → ADP [cytosol] + H+ [cytosol] + Phosphate [cytosol] + Phosphatidylglycerol (dioctadec-11-enoyl, n-C18:1) [periplasm]
   Genes: WP_021689634.1 or WP_021689983.1

80. Phosphatidylglycerophosphate transport via ABC system (n-C12:0, periplasm)
   ATP [cytosol] + H2O [cytosol] + Phosphatidylglycerophosphate (didodecanoyl, n-C12:0) [cytosol] → ADP [cytosol] + H+ [cytosol] + Phosphate [cytosol] + Phosphatidylglycerophosphate (didodecanoyl, n-C12:0) [periplasm]
   Genes: WP_021689634.1 or WP_021689983.1

81. Phosphatidylglycerophosphate transport via ABC system (n-C14:0, periplasm)
   ATP [cytosol] + H2O [cytosol] + Phosphatidylglycerophosphate (ditetradecanoyl, n-C14:0) [cytosol] → ADP [cytosol] + H+ [cytosol] + Phosphate [cytosol] + Phosphatidylglycerophosphate (ditetradecanoyl, n-C14:0) [periplasm]
   Genes: WP_021689634.1 or WP_021689983.1

82. Phosphatidylglycerophosphate transport via ABC system (n-C14:1, periplasm)
   ATP [cytosol] + H2O [cytosol] + Phosphatidylglycerophosphate (ditetradec-7-enoyl, n-C14:1) [cytosol] → ADP [cytosol] + H+ [cytosol] + Phosphate [cytosol] + Phosphatidylglycerophosphate (ditetradec-7-enoyl, n-C14:1) [periplasm]
   Genes: WP_021689634.1 or WP_021689983.1

83. Phosphatidylglycerophosphate transport via ABC system (n-C16:0, periplasm)
   ATP [cytosol] + H2O [cytosol] + Phosphatidylglycerophosphate (dihexadecanoyl, n-C16:0) [cytosol] → ADP [cytosol] + H+ [cytosol] + Phosphate [cytosol] + Phosphatidylglycerophosphate (dihexadecanoyl, n-C16:0) [periplasm]
   Genes: WP_021689634.1 or WP_021689983.1

84. Phosphatidylglycerophosphate transport via ABC system (n-C16:1, periplasm)
   ATP [cytosol] + H2O [cytosol] + Phosphatidylglycerophosphate (dihexadec-9-enoyl, n-C16:1) [cytosol] → ADP [cytosol] + H+ [cytosol] + Phosphate [cytosol] + Phosphatidylglycerophosphate (dihexadec-9-enoyl, n-C16:1) [periplasm]
   Genes: WP_021689634.1 or WP_021689983.1

85. Phosphatidylglycerophosphate transport via ABC system (n-C18:0, periplasm)
   ATP [cytosol] + H2O [cytosol] + Phosphatidylglycerophosphate (dioctadecanoyl, n-C18:0) [cytosol] → ADP [cytosol] + H+ [cytosol] + Phosphate [cytosol] + Phosphatidylglycerophosphate (dioctadecanoyl, n-C18:0) [periplasm]
   Genes: WP_021689634.1 or WP_021689983.1

86. Phosphatidylglycerophosphate transport via ABC system (n-C18:1, periplasm)
   ATP [cytosol] + H2O [cytosol] + Phosphatidylglycerophosphate (dioctadec-11-enoyl, n-C18:1) [cytosol] → ADP [cytosol] + H+ [cytosol] + Phosphate [cytosol] + Phosphatidylglycerophosphate (dioctadec-11-enoyl, n-C18:1) [periplasm]
   Genes: WP_021689634.1 or WP_021689983.1

87. Inorganic diphosphatase (one proton translocation) (periplasm), EC 3.6.1.1
   H2O [cytosol] + Diphosphate [cytosol] → 2 Phosphate [cytosol] + H+ [periplasm]
   Genes: WP_021689087.1

88. Na+/Propionate symporter (periplasm)
   Sodium [periplasm] + Propionate (n-C3:0) [periplasm] → Sodium [cytosol] + Propionate (n-C3:0) [cytosol]

89. L-Prolinylglycine (Pro-Gly) transport via ABC system (periplasm)
   ATP [cytosol] + H2O [cytosol] + L-Prolinylglycine [periplasm] → ADP [cytosol] + H+ [cytosol] + Phosphate [cytosol] + L-Prolinylglycine [cytosol]

90. L-proline reversible transport via proton symport (periplasm)
   H+ [periplasm] + L-Proline [periplasm] ⇌ H+ [cytosol] + L-Proline [cytosol]
   Genes: WP_021690473.1

91. Putrescine transport via ABC system (periplasm), EC 3.6.3.31
   ATP [cytosol] + H2O [cytosol] + Putrescine [periplasm] → ADP [cytosol] + H+ [cytosol] + Phosphate [cytosol] + Putrescine [cytosol]
   Genes: WP_021691151.1

92. Pyridoxamine import
   Pyridoxamine [periplasm] → Pyridoxamine [cytosol]

93. Salmochelin S4 transport via ABC system periplasm
   ATP [cytosol] + H2O [cytosol] + Salmochelin-S4 [cytosol] → ADP [cytosol] + H+ [cytosol] + Phosphate [cytosol] + Salmochelin-S4 [periplasm]
   Genes: WP_040715126.1

94. Shikimate transport in via proton symport (periplasm)
   H+ [periplasm] + Shikimate [periplasm] → H+ [cytosol] + Shikimate [cytosol]
   Genes: WP_021690867.1

95. Sulfite transport via ABC system (periplasm)
   ATP [cytosol] + H2O [cytosol] + Sulfite [periplasm] → ADP [cytosol] + H+ [cytosol] + Phosphate [cytosol] + Sulfite [cytosol]
   Genes: WP_021688344.1 and WP_021688345.1 and WP_021688346.1 and WP_021688347.1

96. Spermidine transport out via proton antiport (periplasm)
   Spermidine [cytosol] + H+ [periplasm] → H+ [cytosol] + Spermidine [periplasm]
   Genes: WP_021691202.1 or (WP_021689279.1 and WP_021691202.1)

97. Sulfoacetate transport via ABC system (periplasm)
   ATP [cytosol] + H2O [cytosol] + Sulfoacetate [periplasm] → ADP [cytosol] + H+ [cytosol] + Phosphate [cytosol] + Sulfoacetate [cytosol]
   Genes: WP_021691754.1 and WP_021691755.1 and WP_021691756.1

98. Taurine transport via ABC system (periplasm), EC 3.6.3.36
   ATP [cytosol] + H2O [cytosol] + Taurine [periplasm] → ADP [cytosol] + H+ [cytosol] + Phosphate [cytosol] + Taurine [cytosol]
   Genes: WP_021691754.1 and WP_021691755.1 and WP_021691756.1

99. UHBZ1t LPAREN pp RPAREN
   H+ [periplasm] + 4-Hydroxybenzoate [periplasm] ⇌ 4-Hydroxybenzoate [cytosol] + H+ [cytosol]

100. Arsenate reversible transport via symport (periplasm)
   H+ [periplasm] + Arsenate [periplasm] ⇌ Arsenate [cytosol] + H+ [cytosol]
   Genes: WP_021689426.1

101. Arsenate transporter via sodium antiport (periplasm)
   Arsenate [cytosol] + Sodium [periplasm] → Sodium [cytosol] + Arsenate [periplasm]
   Genes: WP_021688388.1

102. L-cysteine export via ABC system (cytoplasm to periplasm), EC 3.6.3.21
   ATP [cytosol] + L-Cysteine [cytosol] + H2O [cytosol] → ADP [cytosol] + H+ [cytosol] + Phosphate [cytosol] + L-Cysteine [periplasm]
   Genes: WP_021246242.1 and WP_021691508.1

103. L-cysteine uptake via ABC system (periplasm), EC 3.6.3.21
   ATP [cytosol] + H2O [cytosol] + L-Cysteine [periplasm] → ADP [cytosol] + L-Cysteine [cytosol] + H+ [cytosol] + Phosphate [cytosol]

104. L-cysteine export via facilitated transport
   L-Cysteine [cytosol] → L-Cysteine [periplasm]
   Genes: WP_052023682.1

105. Glutathione export via ABC system (cytoplasm to periplasm)
   ATP [cytosol] + Reduced glutathione [cytosol] + H2O [cytosol] → ADP [cytosol] + H+ [cytosol] + Phosphate [cytosol] + Reduced glutathione [periplasm]
   Genes: WP_021246242.1 and WP_021691508.1

106. Reduced glutathione via ABC system (periplasm)
   ATP [cytosol] + H2O [cytosol] + Reduced glutathione [periplasm] → ADP [cytosol] + Reduced glutathione [cytosol] + H+ [cytosol] + Phosphate [cytosol]

107. Indole transport via proton symport, irreversible (periplasm)
   H+ [cytosol] + Indole [cytosol] → H+ [periplasm] + Indole [periplasm]
   Genes: WP_040714860.1 or (WP_040714860.1 and WP_084619825.1) or (WP_021690627.1 and WP_040714860.1 and WP_084619825.1)

108. Indole transport via proton symport, reversible (periplasm)
   H+ [periplasm] + Indole [periplasm] ⇌ H+ [cytosol] + Indole [cytosol]

Genes: WP_021690473.1, WP_084619918.1, WP_021689486.1, WP_021688388.1, WP_021689426.1, WP_021690088.1, WP_021691754.1, WP_021691755.1, WP_021691756.1, WP_031291852.1, WP_021688344.1, WP_021688345.1, WP_021688346.1, WP_021688347.1, WP_021246242.1, WP_021691508.1, WP_052023682.1, WP_021688899.1, WP_040715126.1, WP_021690504.1, WP_052023589.1, WP_021690533.1, WP_040714860.1, WP_084619825.1, WP_021690627.1, WP_021689634.1, WP_021689983.1, WP_021689087.1, WP_021691151.1, WP_021690867.1, WP_021691202.1, WP_021689279.1

Subsystem: Transport, Inner Membrane